Tetrahydrofolate interconversion in Maribacter luteus

Class: One-carbon metabolism. Proteins placed by automatic annotation (unreviewed entries).

Member: glycine hydroxymethyltransferase (EC 2.1.2.1). Genes: glyA (GJ691_17690, A0A6I2MT18)
  (6R)-5,10-methylene-5,6,7,8-tetrahydrofolate + glycine + H2O = (6S)-5,6,7,8-tetrahydrofolate + L-serine [RHEA:15481]
Member: methylenetetrahydrofolate reductase (NADH) (EC 1.5.1.54); methylenetetrahydrofolate reductase [NAD(P)H] (EC 1.5.1.20). Genes: metF (GJ691_16790, A0A6I2MPN8)
  (6S)-5-methyl-5,6,7,8-tetrahydrofolate + NAD(+) = (6R)-5,10-methylene-5,6,7,8-tetrahydrofolate + NADH + H(+) [RHEA:19821]
Member: methylenetetrahydrofolate dehydrogenase (NADP(+)) (EC 1.5.1.5); methenyltetrahydrofolate cyclohydrolase (EC 3.5.4.9). Genes: folD (GJ691_03365, A0A6I2MH57)
  (6R)-5,10-methylene-5,6,7,8-tetrahydrofolate + NADP(+) = (6R)-5,10-methenyltetrahydrofolate + NADPH [RHEA:22812]
  (6R)-5,10-methenyltetrahydrofolate + H2O = (6R)-10-formyltetrahydrofolate + H(+) [RHEA:23700]
